NAD(+) biosynthesis in Bos indicus

Class: Cofactor biosynthesis. Proteins placed by automatic annotation (unreviewed entries).

Sub-pathway: nicotinamide D-ribonucleotide from 5-phospho-alpha-D-ribose 1-diphosphate and nicotinamide
Step 1 of 1: nicotinamide phosphoribosyltransferase (EC 2.4.2.12). Genes: NAMPT (A0A6P5BQL7)
  beta-nicotinamide D-ribonucleotide + diphosphate = 5-phospho-alpha-D-ribose 1-diphosphate + nicotinamide + H(+) [RHEA:16149]

Sub-pathway: nicotinate D-ribonucleotide from nicotinate
Step 1 of 1: nicotinate phosphoribosyltransferase (EC 6.3.4.21). Genes: NAPRT (A0A6P5CSX9)
  5-phospho-alpha-D-ribose 1-diphosphate + nicotinate + ATP + H2O = nicotinate beta-D-ribonucleotide + ADP + phosphate + diphosphate [RHEA:36163]

Sub-pathway: quinolinate from L-kynurenine
Step 1 of 3: kynurenine 3-monooxygenase (EC 1.14.13.9). Genes: KMO (A0A6P5D2D1)
  L-kynurenine + NADPH + O2 + H(+) = 3-hydroxy-L-kynurenine + NADP(+) + H2O [RHEA:20545]
Step 2 of 3: kynureninase (EC 3.7.1.3). Genes: KYNU (A0A6P5CS59)
  L-kynurenine + H2O = anthranilate + L-alanine + H(+) [RHEA:16813]
  3-hydroxy-L-kynurenine + H2O = 3-hydroxyanthranilate + L-alanine + H(+) [RHEA:25143]

Sub-pathway: nicotinate D-ribonucleotide from quinolinate
Step 1 of 1: nicotinate-nucleotide diphosphorylase (carboxylating) (EC 2.4.2.19). Genes: QPRT (A0A6P5DZS9)
  nicotinate beta-D-ribonucleotide + CO2 + diphosphate = quinolinate + 5-phospho-alpha-D-ribose 1-diphosphate + 2 H(+) [RHEA:12733]

Sub-pathway: deamido-NAD(+) from nicotinate D-ribonucleotide
Step 1 of 1: nicotinate-nucleotide adenylyltransferase (EC 2.7.7.18); nicotinamide-nucleotide adenylyltransferase (EC 2.7.7.1). Genes: NMNAT2 (A0A6P5D1T1), NMNAT1 (A0A6P5D4Y7)
  nicotinate beta-D-ribonucleotide + ATP + H(+) = deamido-NAD(+) + diphosphate [RHEA:22860]
  beta-nicotinamide D-ribonucleotide + ATP + H(+) = diphosphate + NAD(+) [RHEA:21360]

Sub-pathway: NAD(+) from deamido-NAD(+) (L-Gln route)
Step 1 of 1: NAD(+) synthase (glutamine-hydrolyzing) (EC 6.3.5.1). Genes: NADSYN1 (A0A6P5B0U6)
  deamido-NAD(+) + L-glutamine + ATP + H2O = L-glutamate + AMP + diphosphate + NAD(+) + H(+) [RHEA:24384]
